# Vancomycin resistance - Brooklawnia propionicigenes
KEGG pathway broo01502
Organism: Brooklawnia propionicigenes (Prokaryotes > Bacteria > Actinomycetota > Brooklawnia)
Projected from a reference pathway through KEGG orthologs, so not all of it need apply to this organism.
Class: Human Diseases > Drug resistance: antimicrobial

## Genes
  brsh051_26140: D-alanine--D-alanine ligase family protein [K01921; EC 6.3.2.4]
  alr (brsh051_12310): alanine racemase [K01775; EC 5.1.1.1]
  brsh051_05150: UDP-N-acetylmuramoyl-tripeptide--D-alanyl-D-alanine ligase [K01929; EC 6.3.2.10]
  mraY (brsh051_05140): phospho-N-acetylmuramoyl-pentapeptide-transferase [K01000; EC 2.7.8.13]
  murG (brsh051_05110): undecaprenyldiphospho-muramoylpentapeptide beta-N-acetylglucosaminyltransferase [K02563; EC 2.4.1.227]
